Rsa1.0_00075.1_g00017.1 targets
Raphanus sativus, PlantRegMap

Method: promoter motif matches that lie in conserved elements or pass the FunTFBS conservation filter

Targets with a functional binding site (FunTFBS) (8):
Rsa1.0_04976.1_g00001.1, Rsa1.0_01223.1_g00009.1, Rsa1.0_01584.1_g00003.1, Rsa1.0_00329.1_g00001.1, Rsa1.0_04478.1_g00002.1, Rsa1.0_00821.1_g00009.1, Rsa1.0_01732.1_g00010.1, Rsa1.0_01732.1_g00011.1

Targets with a motif in a conserved element (106):
Rsa1.0_00016.1_g00018.1, Rsa1.0_00016.1_g00039.1, Rsa1.0_00020.1_g00047.1, Rsa1.0_00032.1_g00030.1, Rsa1.0_00038.1_g00024.1, Rsa1.0_00040.1_g00066.1, Rsa1.0_00040.1_g00067.1, Rsa1.0_00056.1_g00019.1, Rsa1.0_00056.1_g00035.1, Rsa1.0_00064.1_g00033.1, Rsa1.0_00065.1_g00035.1, Rsa1.0_00065.1_g00036.1, Rsa1.0_00080.1_g00004.1, Rsa1.0_00084.1_g00006.1, Rsa1.0_00086.1_g00024.1, Rsa1.0_00087.1_g00027.1, Rsa1.0_00093.1_g00027.1, Rsa1.0_00093.1_g00030.1, Rsa1.0_00103.1_g00012.1, Rsa1.0_00112.1_g00025.1, Rsa1.0_00112.1_g00026.1, Rsa1.0_00116.1_g00054.1, Rsa1.0_00123.1_g00058.1, Rsa1.0_00127.1_g00024.1, Rsa1.0_00131.1_g00071.1,
Rsa1.0_00131.1_g00072.1, Rsa1.0_00134.1_g00002.1, Rsa1.0_00167.1_g00009.1, Rsa1.0_00193.1_g00013.1, Rsa1.0_00246.1_g00004.1, Rsa1.0_00252.1_g00019.1, Rsa1.0_00264.1_g00002.1, Rsa1.0_00269.1_g00021.1, Rsa1.0_00289.1_g00002.1, Rsa1.0_00289.1_g00003.1, Rsa1.0_00291.1_g00010.1, Rsa1.0_00291.1_g00011.1, Rsa1.0_00324.1_g00011.1, Rsa1.0_00341.1_g00003.1, Rsa1.0_00362.1_g00001.1, Rsa1.0_00378.1_g00004.1, Rsa1.0_00380.1_g00025.1, Rsa1.0_00384.1_g00012.1, Rsa1.0_00414.1_g00014.1, Rsa1.0_00441.1_g00016.1, Rsa1.0_00451.1_g00019.1, Rsa1.0_00476.1_g00052.1, Rsa1.0_00593.1_g00021.1, Rsa1.0_00601.1_g00009.1, Rsa1.0_00635.1_g00003.1,
Rsa1.0_00635.1_g00004.1, Rsa1.0_00658.1_g00004.1, Rsa1.0_00722.1_g00019.1, Rsa1.0_00727.1_g00008.1, Rsa1.0_00744.1_g00017.1, Rsa1.0_00796.1_g00009.1, Rsa1.0_00813.1_g00012.1, Rsa1.0_00834.1_g00007.1, Rsa1.0_00863.1_g00020.1, Rsa1.0_00920.1_g00012.1, Rsa1.0_00973.1_g00003.1, Rsa1.0_00991.1_g00001.1, Rsa1.0_01183.1_g00005.1, Rsa1.0_01215.1_g00005.1, Rsa1.0_01221.1_g00003.1, Rsa1.0_01248.1_g00009.1, Rsa1.0_01265.1_g00001.1, Rsa1.0_01273.1_g00004.1, Rsa1.0_01299.1_g00012.1, Rsa1.0_01306.1_g00010.1, Rsa1.0_01329.1_g00003.1, Rsa1.0_01329.1_g00004.1, Rsa1.0_01340.1_g00007.1, Rsa1.0_01509.1_g00009.1, Rsa1.0_01556.1_g00002.1,
Rsa1.0_01669.1_g00007.1, Rsa1.0_01717.1_g00007.1, Rsa1.0_01778.1_g00005.1, Rsa1.0_01819.1_g00006.1, Rsa1.0_01933.1_g00012.1, Rsa1.0_02299.1_g00006.1, Rsa1.0_02375.1_g00003.1, Rsa1.0_02616.1_g00002.1, Rsa1.0_02671.1_g00005.1, Rsa1.0_02692.1_g00004.1, Rsa1.0_02723.1_g00004.1, Rsa1.0_02840.1_g00002.1, Rsa1.0_02902.1_g00002.1, Rsa1.0_02902.1_g00003.1, Rsa1.0_02937.1_g00005.1, Rsa1.0_02937.1_g00006.1, Rsa1.0_03073.1_g00001.1, Rsa1.0_03148.1_g00002.1, Rsa1.0_03487.1_g00004.1, Rsa1.0_03561.1_g00002.1, Rsa1.0_03738.1_g00006.1, Rsa1.0_03944.1_g00006.1, Rsa1.0_04340.1_g00002.1, Rsa1.0_04571.1_g00001.1, Rsa1.0_04571.1_g00002.1,
Rsa1.0_04593.1_g00004.1, Rsa1.0_04833.1_g00003.1, Rsa1.0_05076.1_g00005.1, Rsa1.0_05479.1_g00003.1, Rsa1.0_06078.1_g00003.1, Rsa1.0_06155.1_g00001.1
